Retinol metabolism in Mandrillus leucophaeus

Class: Cofactor metabolism. Proteins placed by automatic annotation (unreviewed entries).

Member: NADP-retinol dehydrogenase (EC 1.1.1.300). Genes: ENSMLEG00000043173.1 (A0A2K6ADQ9)
  all-trans-retinol + NADP(+) = all-trans-retinal + NADPH + H(+) [RHEA:25033]
Member: hydroperoxy icosatetraenoate dehydratase (EC 4.2.1.152). Genes: CYP1A1 (A0A2K5XC72)
  all-trans-retinol + reduced [NADPH--hemoprotein reductase] + O2 = all-trans-retinal + oxidized [NADPH--hemoprotein reductase] + 2 H2O + H(+) [RHEA:42092]
  estrone + reduced [NADPH--hemoprotein reductase] + O2 = 2-hydroxyestrone + oxidized [NADPH--hemoprotein reductase] + H2O + H(+) [RHEA:47208]
  17beta-estradiol + reduced [NADPH--hemoprotein reductase] + O2 = 2-hydroxy-17beta-estradiol + oxidized [NADPH--hemoprotein reductase] + H2O + H(+) [RHEA:47212]
  estrone + reduced [NADPH--hemoprotein reductase] + O2 = 4-hydroxyestrone + oxidized [NADPH--hemoprotein reductase] + H2O + H(+) [RHEA:47292]
  17beta-estradiol + reduced [NADPH--hemoprotein reductase] + O2 = 4-hydroxy-17beta-estradiol + oxidized [NADPH--hemoprotein reductase] + H2O + H(+) [RHEA:47280]
  (4Z,7Z,10Z,13Z,16Z,19Z)-docosahexaenoate + reduced [NADPH--hemoprotein reductase] + O2 = (19R,20S)-epoxy-(4Z,7Z,10Z,13Z,16Z)-docosapentaenoate + oxidized [NADPH--hemoprotein reductase] + H2O + H(+) [RHEA:52120]
  (5Z,8Z,11Z,14Z)-eicosatetraenoate + reduced [NADPH--hemoprotein reductase] + O2 = (14R,15S)-epoxy-(5Z,8Z,11Z)-eicosatrienoate + oxidized [NADPH--hemoprotein reductase] + H2O + H(+) [RHEA:49860]
  (5Z,8Z,11Z,14Z)-eicosatetraenoate + reduced [NADPH--hemoprotein reductase] + O2 = (14S,15R)-epoxy-(5Z,8Z,11Z)-eicosatrienoate + oxidized [NADPH--hemoprotein reductase] + H2O + H(+) [RHEA:49856]
  all-trans-retinal + reduced [NADPH--hemoprotein reductase] + O2 = all-trans-retinoate + oxidized [NADPH--hemoprotein reductase] + H2O + 2 H(+) [RHEA:42088]
  (12S)-hydroperoxy-(5Z,8Z,10E,14Z)-eicosatetraenoate = 12-oxo-(5Z,8Z,10E,14Z)-eicosatetraenoate + H2O [RHEA:37947]
  (13S)-hydroperoxy-(9Z,11E)-octadecadienoate = 13-oxo-(9Z,11E)-octadecadienoate + H2O [RHEA:48716]
  (15S)-hydroperoxy-(5Z,8Z,11Z,13E)-eicosatetraenoate = 15-oxo-(5Z,8Z,11Z,13E)-eicosatetraenoate + H2O [RHEA:48636]
  (5S)-hydroperoxy-(6E,8Z,11Z,14Z)-eicosatetraenoate = 5-oxo-(6E,8Z,11Z,14Z)-eicosatetraenoate + H2O [RHEA:48632]
  (5Z,8Z,11Z,14Z,17Z)-eicosapentaenoate + reduced [NADPH--hemoprotein reductase] + O2 = (17R,18S)-epoxy-(5Z,8Z,11Z,14Z)-eicosatetraenoate + oxidized [NADPH--hemoprotein reductase] + H2O + H(+) [RHEA:39779]
  (5Z,8Z,11Z,14Z)-eicosatetraenoate + reduced [NADPH--hemoprotein reductase] + O2 = 19-hydroxy-(5Z,8Z,11Z,14Z)-eicosatetraenoate + oxidized [NADPH--hemoprotein reductase] + H2O + H(+) [RHEA:39759]
Member: hydroperoxy icosatetraenoate dehydratase (EC 4.2.1.152). Genes: CYP1A1 (A0A2K5XC65)
  all-trans-retinol + reduced [NADPH--hemoprotein reductase] + O2 = all-trans-retinal + oxidized [NADPH--hemoprotein reductase] + 2 H2O + H(+) [RHEA:42092]
  estrone + reduced [NADPH--hemoprotein reductase] + O2 = 2-hydroxyestrone + oxidized [NADPH--hemoprotein reductase] + H2O + H(+) [RHEA:47208]
  17beta-estradiol + reduced [NADPH--hemoprotein reductase] + O2 = 2-hydroxy-17beta-estradiol + oxidized [NADPH--hemoprotein reductase] + H2O + H(+) [RHEA:47212]
  estrone + reduced [NADPH--hemoprotein reductase] + O2 = 4-hydroxyestrone + oxidized [NADPH--hemoprotein reductase] + H2O + H(+) [RHEA:47292]
  (5Z,8Z,11Z,14Z)-eicosatetraenoate + reduced [NADPH--hemoprotein reductase] + O2 = (14R,15S)-epoxy-(5Z,8Z,11Z)-eicosatrienoate + oxidized [NADPH--hemoprotein reductase] + H2O + H(+) [RHEA:49860]
  (4Z,7Z,10Z,13Z,16Z,19Z)-docosahexaenoate + reduced [NADPH--hemoprotein reductase] + O2 = (19R,20S)-epoxy-(4Z,7Z,10Z,13Z,16Z)-docosapentaenoate + oxidized [NADPH--hemoprotein reductase] + H2O + H(+) [RHEA:52120]
  17beta-estradiol + reduced [NADPH--hemoprotein reductase] + O2 = 4-hydroxy-17beta-estradiol + oxidized [NADPH--hemoprotein reductase] + H2O + H(+) [RHEA:47280]
  (5Z,8Z,11Z,14Z)-eicosatetraenoate + reduced [NADPH--hemoprotein reductase] + O2 = (14S,15R)-epoxy-(5Z,8Z,11Z)-eicosatrienoate + oxidized [NADPH--hemoprotein reductase] + H2O + H(+) [RHEA:49856]
  all-trans-retinal + reduced [NADPH--hemoprotein reductase] + O2 = all-trans-retinoate + oxidized [NADPH--hemoprotein reductase] + H2O + 2 H(+) [RHEA:42088]
  (13S)-hydroperoxy-(9Z,11E)-octadecadienoate = 13-oxo-(9Z,11E)-octadecadienoate + H2O [RHEA:48716]
  (5S)-hydroperoxy-(6E,8Z,11Z,14Z)-eicosatetraenoate = 5-oxo-(6E,8Z,11Z,14Z)-eicosatetraenoate + H2O [RHEA:48632]
  (15S)-hydroperoxy-(5Z,8Z,11Z,13E)-eicosatetraenoate = 15-oxo-(5Z,8Z,11Z,13E)-eicosatetraenoate + H2O [RHEA:48636]
  (12S)-hydroperoxy-(5Z,8Z,10E,14Z)-eicosatetraenoate = 12-oxo-(5Z,8Z,10E,14Z)-eicosatetraenoate + H2O [RHEA:37947]
  (5Z,8Z,11Z,14Z,17Z)-eicosapentaenoate + reduced [NADPH--hemoprotein reductase] + O2 = (17R,18S)-epoxy-(5Z,8Z,11Z,14Z)-eicosatetraenoate + oxidized [NADPH--hemoprotein reductase] + H2O + H(+) [RHEA:39779]
  (5Z,8Z,11Z,14Z)-eicosatetraenoate + reduced [NADPH--hemoprotein reductase] + O2 = 19-hydroxy-(5Z,8Z,11Z,14Z)-eicosatetraenoate + oxidized [NADPH--hemoprotein reductase] + H2O + H(+) [RHEA:39759]
Member: hydroperoxy icosatetraenoate dehydratase (EC 4.2.1.152). Genes: CYP1A2 (A0A2K5XNM4)
  all-trans-retinol + reduced [NADPH--hemoprotein reductase] + O2 = all-trans-retinal + oxidized [NADPH--hemoprotein reductase] + 2 H2O + H(+) [RHEA:42092]
  estrone + reduced [NADPH--hemoprotein reductase] + O2 = 2-hydroxyestrone + oxidized [NADPH--hemoprotein reductase] + H2O + H(+) [RHEA:47208]
  estrone + reduced [NADPH--hemoprotein reductase] + O2 = 4-hydroxyestrone + oxidized [NADPH--hemoprotein reductase] + H2O + H(+) [RHEA:47292]
  17beta-estradiol + reduced [NADPH--hemoprotein reductase] + O2 = 2-hydroxy-17beta-estradiol + oxidized [NADPH--hemoprotein reductase] + H2O + H(+) [RHEA:47212]
  (4Z,7Z,10Z,13Z,16Z,19Z)-docosahexaenoate + reduced [NADPH--hemoprotein reductase] + O2 = (19R,20S)-epoxy-(4Z,7Z,10Z,13Z,16Z)-docosapentaenoate + oxidized [NADPH--hemoprotein reductase] + H2O + H(+) [RHEA:52120]
  17beta-estradiol + reduced [NADPH--hemoprotein reductase] + O2 = 4-hydroxy-17beta-estradiol + oxidized [NADPH--hemoprotein reductase] + H2O + H(+) [RHEA:47280]
  (5Z,8Z,11Z,14Z)-eicosatetraenoate + reduced [NADPH--hemoprotein reductase] + O2 = (14R,15S)-epoxy-(5Z,8Z,11Z)-eicosatrienoate + oxidized [NADPH--hemoprotein reductase] + H2O + H(+) [RHEA:49860]
  (5Z,8Z,11Z,14Z)-eicosatetraenoate + reduced [NADPH--hemoprotein reductase] + O2 = (14S,15R)-epoxy-(5Z,8Z,11Z)-eicosatrienoate + oxidized [NADPH--hemoprotein reductase] + H2O + H(+) [RHEA:49856]
  all-trans-retinal + reduced [NADPH--hemoprotein reductase] + O2 = all-trans-retinoate + oxidized [NADPH--hemoprotein reductase] + H2O + 2 H(+) [RHEA:42088]
  (12S)-hydroperoxy-(5Z,8Z,10E,14Z)-eicosatetraenoate = 12-oxo-(5Z,8Z,10E,14Z)-eicosatetraenoate + H2O [RHEA:37947]
  (13S)-hydroperoxy-(9Z,11E)-octadecadienoate = 13-oxo-(9Z,11E)-octadecadienoate + H2O [RHEA:48716]
  (5S)-hydroperoxy-(6E,8Z,11Z,14Z)-eicosatetraenoate = 5-oxo-(6E,8Z,11Z,14Z)-eicosatetraenoate + H2O [RHEA:48632]
  (15S)-hydroperoxy-(5Z,8Z,11Z,13E)-eicosatetraenoate = 15-oxo-(5Z,8Z,11Z,13E)-eicosatetraenoate + H2O [RHEA:48636]
  (5Z,8Z,11Z,14Z,17Z)-eicosapentaenoate + reduced [NADPH--hemoprotein reductase] + O2 = (17R,18S)-epoxy-(5Z,8Z,11Z,14Z)-eicosatetraenoate + oxidized [NADPH--hemoprotein reductase] + H2O + H(+) [RHEA:39779]
  (5Z,8Z,11Z,14Z)-eicosatetraenoate + reduced [NADPH--hemoprotein reductase] + O2 = 19-hydroxy-(5Z,8Z,11Z,14Z)-eicosatetraenoate + oxidized [NADPH--hemoprotein reductase] + H2O + H(+) [RHEA:39759]
Member: hydroperoxy icosatetraenoate dehydratase (EC 4.2.1.152). Genes: ENSMLEG00000037241.1 (A0A2K5ZE62)
  all-trans-retinol + reduced [NADPH--hemoprotein reductase] + O2 = all-trans-retinal + oxidized [NADPH--hemoprotein reductase] + 2 H2O + H(+) [RHEA:42092]
  17beta-estradiol + reduced [NADPH--hemoprotein reductase] + O2 = 2-hydroxy-17beta-estradiol + oxidized [NADPH--hemoprotein reductase] + H2O + H(+) [RHEA:47212]
  estrone + reduced [NADPH--hemoprotein reductase] + O2 = 4-hydroxyestrone + oxidized [NADPH--hemoprotein reductase] + H2O + H(+) [RHEA:47292]
  estrone + reduced [NADPH--hemoprotein reductase] + O2 = 2-hydroxyestrone + oxidized [NADPH--hemoprotein reductase] + H2O + H(+) [RHEA:47208]
  (5Z,8Z,11Z,14Z)-eicosatetraenoate + reduced [NADPH--hemoprotein reductase] + O2 = (14R,15S)-epoxy-(5Z,8Z,11Z)-eicosatrienoate + oxidized [NADPH--hemoprotein reductase] + H2O + H(+) [RHEA:49860]
  (5Z,8Z,11Z,14Z)-eicosatetraenoate + reduced [NADPH--hemoprotein reductase] + O2 = (14S,15R)-epoxy-(5Z,8Z,11Z)-eicosatrienoate + oxidized [NADPH--hemoprotein reductase] + H2O + H(+) [RHEA:49856]
  (4Z,7Z,10Z,13Z,16Z,19Z)-docosahexaenoate + reduced [NADPH--hemoprotein reductase] + O2 = (19R,20S)-epoxy-(4Z,7Z,10Z,13Z,16Z)-docosapentaenoate + oxidized [NADPH--hemoprotein reductase] + H2O + H(+) [RHEA:52120]
  17beta-estradiol + reduced [NADPH--hemoprotein reductase] + O2 = 4-hydroxy-17beta-estradiol + oxidized [NADPH--hemoprotein reductase] + H2O + H(+) [RHEA:47280]
  all-trans-retinal + reduced [NADPH--hemoprotein reductase] + O2 = all-trans-retinoate + oxidized [NADPH--hemoprotein reductase] + H2O + 2 H(+) [RHEA:42088]
  (15S)-hydroperoxy-(5Z,8Z,11Z,13E)-eicosatetraenoate = 15-oxo-(5Z,8Z,11Z,13E)-eicosatetraenoate + H2O [RHEA:48636]
  (5S)-hydroperoxy-(6E,8Z,11Z,14Z)-eicosatetraenoate = 5-oxo-(6E,8Z,11Z,14Z)-eicosatetraenoate + H2O [RHEA:48632]
  (13S)-hydroperoxy-(9Z,11E)-octadecadienoate = 13-oxo-(9Z,11E)-octadecadienoate + H2O [RHEA:48716]
  (12S)-hydroperoxy-(5Z,8Z,10E,14Z)-eicosatetraenoate = 12-oxo-(5Z,8Z,10E,14Z)-eicosatetraenoate + H2O [RHEA:37947]
  (5Z,8Z,11Z,14Z,17Z)-eicosapentaenoate + reduced [NADPH--hemoprotein reductase] + O2 = (17R,18S)-epoxy-(5Z,8Z,11Z,14Z)-eicosatetraenoate + oxidized [NADPH--hemoprotein reductase] + H2O + H(+) [RHEA:39779]
  (5Z,8Z,11Z,14Z)-eicosatetraenoate + reduced [NADPH--hemoprotein reductase] + O2 = 19-hydroxy-(5Z,8Z,11Z,14Z)-eicosatetraenoate + oxidized [NADPH--hemoprotein reductase] + H2O + H(+) [RHEA:39759]
Other members. Genes: ENSMLEG00000043173.1 (A0A2K6ADQ4)
